Pathway: Polycyclic aromatic hydrocarbon degradation - Cohnella candida
KEGG pathway coh00624
Organism: Cohnella candida (Prokaryotes > Bacteria > Bacilli > Cohnella)
Projected from a reference pathway through KEGG orthologs, so not all of it need apply to this organism.
Class: Metabolism > Xenobiotics biodegradation and metabolism

[Reactions]
4,5-Dihydroxyphthalate => 3,4-Dihydroxybenzoate. 4,5-Dihydroxyphthalate <=> 3,4-Dihydroxybenzoate + CO2 (R01635, EC 4.1.1.55). Catalysed by 4,5-dihydroxyphthalate decarboxylase: EAV92_02555.
4-Hydroxyphthalate => 3-Hydroxybenzoate. 4-Hydroxyphthalate <=> 3-Hydroxybenzoate + CO2 (R05375, EC 4.1.1.55). Catalysed by 4,5-dihydroxyphthalate decarboxylase: EAV92_02555.
